RNA processing > mRNA silencing > transacting siRNA pathway > regulatory protein (CLSY3/4)
Cenchrus purpureus, MapMan bin assignment (PLAZA 5.0)

Identifier: 16.9.1.2
Parent bin: RNA processing > mRNA silencing > transacting siRNA pathway

Genes assigned to this bin (5):
GWHGAORA002860 GWHGAORA024539 GWHGAORA024673 GWHGAORA037828 GWHGAORA060031
